Organism: Fibrisoma montanum. Proteins placed by automatic annotation (unreviewed entries).

Sub-pathway: menaquinol from 1,4-dihydroxy-2-naphthoate
Step 1 of 2: 1,4-dihydroxy-2-naphthoate polyprenyltransferase (EC 2.5.1.74). Genes: menA (DYU11_28565, A0A418LYY9)
  an all-trans-polyprenyl diphosphate + 1,4-dihydroxy-2-naphthoate + H(+) = a 2-demethylmenaquinol + CO2 + diphosphate [RHEA:26478]
Step 2 of 2: demethylmenaquinone methyltransferase (EC 2.1.1.163). Genes: ubiE (DYU11_01675, A0A418MI05)
  a 2-demethylmenaquinol + S-adenosyl-L-methionine = a menaquinol + S-adenosyl-L-homocysteine + H(+) [RHEA:42640]

Not placed at a step:
Member: 2-succinyl-5-enolpyruvyl-6-hydroxy-3-cyclohexene-1-carboxylic-acid synthase (EC 2.2.1.9). Genes: menD (DYU11_10925, A0A418MAV9)
  isochorismate + 2-oxoglutarate + H(+) = 5-enolpyruvoyl-6-hydroxy-2-succinyl-cyclohex-3-ene-1-carboxylate + CO2 [RHEA:25593]
Member: 1,4-dihydroxy-2-naphthoyl-CoA synthase (EC 4.1.3.36). Genes: menB (DYU11_30285, A0A418LXF6)
  2-succinylbenzoyl-CoA + H(+) = 1,4-dihydroxy-2-naphthoyl-CoA + H2O [RHEA:26562]

Pathway: menaquinone biosynthesis (quinol/quinone metabolism) in Fibrisoma montanum.
